# RNA processing > messenger ribonucleoparticle (mRNP) export > TREX/THO mRNP trafficking complex > THO subcomplex

Organism: Pisum sativum
Source: MapMan bin assignment (PLAZA 5.0)

RNA processing > messenger ribonucleoparticle (mRNP) export > TREX/THO mRNP trafficking complex > THO subcomplex > component THOC1/HPR1 (1):
Psat5g221960

RNA processing > messenger ribonucleoparticle (mRNP) export > TREX/THO mRNP trafficking complex > THO subcomplex > component THOC2/Tho2 (1):
Psat7g004480

RNA processing > messenger ribonucleoparticle (mRNP) export > TREX/THO mRNP trafficking complex > THO subcomplex > component THOC3/Tex1 (1):
- Psat5g164000

RNA processing > messenger ribonucleoparticle (mRNP) export > TREX/THO mRNP trafficking complex > THO subcomplex > component THOC5 (1):
- Psat5g042600

RNA processing > messenger ribonucleoparticle (mRNP) export > TREX/THO mRNP trafficking complex > THO subcomplex > component THOC6 (1):
- Psat7g043880

RNA processing > messenger ribonucleoparticle (mRNP) export > TREX/THO mRNP trafficking complex > THO subcomplex > component THOC7 (1):
- Psat1g199720

Identifier: 16.10.1.1
Parent bin: RNA processing > messenger ribonucleoparticle (mRNP) export > TREX/THO mRNP trafficking complex
Child terms with annotated genes: RNA processing > messenger ribonucleoparticle (mRNP) export > TREX/THO mRNP trafficking complex > THO subcomplex > component THOC1/HPR1 (1); RNA processing > messenger ribonucleoparticle (mRNP) export > TREX/THO mRNP trafficking complex > THO subcomplex > component THOC2/Tho2 (1); RNA processing > messenger ribonucleoparticle (mRNP) export > TREX/THO mRNP trafficking complex > THO subcomplex > component THOC3/Tex1 (1); RNA processing > messenger ribonucleoparticle (mRNP) export > TREX/THO mRNP trafficking complex > THO subcomplex > component THOC5 (1); RNA processing > messenger ribonucleoparticle (mRNP) export > TREX/THO mRNP trafficking complex > THO subcomplex > component THOC6 (1); RNA processing > messenger ribonucleoparticle (mRNP) export > TREX/THO mRNP trafficking complex > THO subcomplex > component THOC7 (1)
